One subsystem of EMBL GEMs Luminiphilus syltensis NOR5 1B, a genome-scale metabolic model of Luminiphilus syltensis NOR5 1B: 7 reactions and 6 genes.
The model file names no subsystems; reactions are grouped by the subsystem or pathway that their identifiers have in BiGG, VMH, KEGG or MetaCyc, so a group may be only a fragment of its pathway.

- FADH2 + O2 + 4-Hydroxyphenylacetate => FAD + H2O + 3-4-Dihydroxyphenylacetate in the cytosol. 4 hydroxyphenylacetate 3 monooxygenase FADH2 (EC 1.14.14.9), no gene assigned.
- O2 + 3-4-Dihydroxyphenylacetate => H+ + 2-Hydroxy-5-carboxymethylmuconate-Semialdehyde in the cytosol. 3 4 dihydroxyphenylacetate 2 3 dioxygenase (EC 1.13.11.15), encoded by WP_009019529.1.
- H2O + NAD+ + 2-Hydroxy-5-carboxymethylmuconate-Semialdehyde => 2 H+ + NADH + 5-Carboxymethyl-2-hydroxymuconate in the cytosol. 4 carboxy 2 hydroxymuconate 6 semialdehyde dehydrogenase (EC 1.2.1.60), encoded by WP_009021295.1.
- 5-Carboxymethyl-2-hydroxymuconate => 5-Carboxy-2-oxohept-3-enedioate in the cytosol. 5 carboxymethyl 2 hydroxymuconate delta isomerase (EC 5.3.3.10), encoded by WP_009020422.1.
- H+ + 5-Carboxy-2-oxohept-3-enedioate => CO2 + 2-Hydroxyhepta-2-4-dienedioate in the cytosol. 5 carboxy 2 oxohept 3 enedioate decarboxylation, encoded by WP_009021288.1.
- H2O + 2-Hydroxyhepta-2-4-dienedioate => 4-Hydroxy-2-ketopimelate in the cytosol. 2hh24dd hydratase, encoded by WP_009021354.1.
- 4-Hydroxy-2-ketopimelate => Pyruvate + Succinic semialdehyde in the cytosol. 4h2kpi Lyase (EC 4.1.2.52), encoded by WP_009020534.1.

Genes: WP_009021354.1, WP_009020534.1, WP_009021295.1, WP_009020422.1, WP_009019529.1, WP_009021288.1

Subsystem: 4 hydroxyphenylacetate catabolism